MapMan bin: RNA processing > organelle machinery > pre-mRNA splicing > plastidial RNA splicing > splicing factor (HPE1)
Species: Punica granatum
Database: MapMan bin assignment (PLAZA 5.0)
Identifier: 16.11.4.1.6
Parent bin: RNA processing > organelle machinery > pre-mRNA splicing > plastidial RNA splicing

Genes assigned to this bin (1):
- PGR119G2095
